Organism: Daucus carota
Source: MapMan bin assignment (PLAZA 5.0)

Genes assigned to this bin (1):
- DCAR_021658

MapMan bin: RNA processing > RNA modification > tRNA methylation > TRM7-TRM732/TRM734 tRNA cytidine/guanosine-methyltransferase complex > component TRM732
Identifier: 16.5.7.2.2
Parent bin: RNA processing > RNA modification > tRNA methylation > TRM7-TRM732/TRM734 tRNA cytidine/guanosine-methyltransferase complex
